A KEGG organism pathway
Organism: Providencia sp. TYF-12 (Prokaryotes > Bacteria > Enterobacteria > Providencia)
Derived from the reference map by orthology, which does not show that the pathway is active here.
Only part of this genome's gene assignments is listed here.

Reaction sequence 1 (genes listed for only part of it)
Step 1: 3,4-Dihydroxyphenylacetate <=> 2-Hydroxy-5-carboxymethylmuconate semialdehyde. 3,4-Dihydroxyphenylacetate + Oxygen <=> 2-Hydroxy-5-carboxymethylmuconate semialdehyde (R03303, EC 1.13.11.15). Catalysed by 3,4-dihydroxyphenylacetate 2,3-dioxygenase: hpaD (ABE954_04255).
Step 2: 2-Hydroxy-5-carboxymethylmuconate semialdehyde <=> 5-Carboxymethyl-2-hydroxymuconate. 2-Hydroxy-5-carboxymethylmuconate semialdehyde + NAD+ + H2O <=> 5-Carboxymethyl-2-hydroxymuconate + NADH + H+ (R04418, EC 1.2.1.60). Catalysed by 5-carboxymethyl-2-hydroxymuconic-semialdehyde dehydrogenase: hpaE (ABE954_04260).
Step 3: 5-Carboxymethyl-2-hydroxymuconate => 5-Carboxy-2-oxohept-3-enedioate. Reaction R04379.
Step 4: 5-Carboxy-2-oxohept-3-enedioate => 2-Hydroxyhepta-2,4-dienedioate. 5-Carboxy-2-oxohept-3-enedioate <=> 2-Hydroxyhepta-2,4-dienedioate + CO2 (R04380, EC 4.1.1.68). Catalysed by 5-oxopent-3-ene-1,2,5-tricarboxylate decarboxylase / 2-hydroxyhepta-2,4-diene-1,7-dioate isomerase: ABE954_04265.
Step 5: 2-Hydroxyhepta-2,4-dienedioate <=> 2-Oxohept-3-enedioate. 2-Oxohept-3-enedioate <=> 2-Hydroxyhepta-2,4-dienedioate (R04134, EC 5.3.3.-). Catalysed by 5-oxopent-3-ene-1,2,5-tricarboxylate decarboxylase / 2-hydroxyhepta-2,4-diene-1,7-dioate isomerase: ABE954_04265.

Further reactions
- L-Tyrosine <=> 3-(4-Hydroxyphenyl)pyruvate. L-Tyrosine + 2-Oxoglutarate <=> 3-(4-Hydroxyphenyl)pyruvate + L-Glutamate (R00734, EC 2.6.1.1). Catalysed by aspartate aminotransferase: ABE954_14775.
- 4-Hydroxyphenylacetate => 3,4-Dihydroxyphenylacetate. 4-Hydroxyphenylacetate + Oxygen + NADH + H+ <=> 3,4-Dihydroxyphenylacetate + NAD+ + H2O (R02698, EC 1.14.14.9). Catalysed by flavin reductase (NADH): hpaC (ABE954_04210).
- 2-Hydroxyhepta-2,4-dienedioate => 2,4-Dihydroxyhept-2-enedioate. 2-Hydroxyhepta-2,4-dienedioate + H2O <=> 2,4-Dihydroxyhept-2-enedioate (R06897, EC 4.2.1.-). Catalysed by 2-oxo-hept-3-ene-1,7-dioate hydratase: hpaH (ABE954_04235).
- 2,4-Dihydroxyhept-2-enedioate => Succinate semialdehyde. Succinate semialdehyde + Pyruvate <=> 2,4-Dihydroxyhept-2-enedioate (R01647, EC 4.1.2.52). Catalysed by 4-hydroxy-2-oxoheptanedioate aldolase: hpaI (ABE954_04230).
- 2-Oxohept-3-enedioate => 2,4-Dihydroxyhept-2-enedioate. 2-Oxohept-3-enedioate + H2O <=> 2,4-Dihydroxyhept-2-enedioate (R04132, EC 4.2.1.-). Catalysed by 2-oxo-hept-3-ene-1,7-dioate hydratase: hpaH.
- 3-Hydroxyphenylacetate => 3,4-Dihydroxyphenylacetate. 3-Hydroxyphenylacetate + Oxygen + NADH + H+ <=> 3,4-Dihydroxyphenylacetate + NAD+ + H2O (R03299, EC 1.14.14.9). Catalysed by flavin reductase (NADH): hpaC.
- 3,4-Dihydroxyphenylethyleneglycol <=> 3,4-Dihydroxymandelaldehyde. 3,4-Dihydroxyphenylethyleneglycol + NAD+ <=> 3,4-Dihydroxymandelaldehyde + NADH + H+ (R04880, EC 1.1.1.1). Catalysed by S-(hydroxymethyl)glutathione dehydrogenase / alcohol dehydrogenase: ABE954_07300; acetaldehyde dehydrogenase / alcohol dehydrogenase: adhE (ABE954_10670).

Other genes on the map
- ABE954_11665: tyrosine decarboxylase [K22330; EC 4.1.1.25]

The pathway described above: Tyrosine metabolism - Providencia sp. TYF-12
KEGG pathway prov00350
Class: Metabolism > Amino acid metabolism
